# Histidine metabolism - Halosimplex rubrum
KEGG pathway hrr00340
Organism: Halosimplex rubrum (Prokaryotes > Archaea > Methanobacteriota > Halosimplex)
Genes are placed on KEGG's reference pathway by orthology. The organism may not use every step.
Class: Metabolism > Amino acid metabolism

## Histidine biosynthesis, PRPP => histidine (module M00026, complete in this genome)
(1) 5-Phospho-alpha-D-ribose 1-diphosphate <=> 1-(5-Phospho-D-ribosyl)-ATP. 1-(5-Phospho-D-ribosyl)-ATP + Diphosphate <=> ATP + 5-Phospho-alpha-D-ribose 1-diphosphate (R01071, EC 2.4.2.17). Catalysed by ATP phosphoribosyltransferase: HZS55_03190.
(2) 1-(5-Phospho-D-ribosyl)-ATP => Phosphoribosyl-AMP. 1-(5-Phospho-D-ribosyl)-ATP + H2O <=> Phosphoribosyl-AMP + Diphosphate (R04035, EC 3.6.1.31). Catalysed by phosphoribosyl-ATP pyrophosphohydrolase: hisE (HZS55_00490).
(3) Phosphoribosyl-AMP => 5-(5-Phospho-D-ribosylaminoformimino)-1-(5-phosphoribosyl)-imidazole-4-carboxamide. Phosphoribosyl-AMP + H2O <=> 5-(5-Phospho-D-ribosylaminoformimino)-1-(5-phosphoribosyl)-imidazole-4-carboxamide (R04037, EC 3.5.4.19). Catalysed by phosphoribosyl-AMP cyclohydrolase: hisI (HZS55_03525).
(4) 5-(5-Phospho-D-ribosylaminoformimino)-1-(5-phosphoribosyl)-imidazole-4-carboxamide <=> N-(5'-Phospho-D-1'-ribulosylformimino)-5-amino-1-(5''-phospho-D-ribosyl)-4-imidazolecarboxamide (R04640, EC 5.3.1.16). Catalysed by phosphoribosylformimino-5-aminoimidazole carboxamide ribotide isomerase: HZS55_03975.
(5) N-(5'-Phospho-D-1'-ribulosylformimino)-5-amino-1-(5''-phospho-D-ribosyl)-4-imidazolecarboxamide => D-erythro-1-(Imidazol-4-yl)glycerol 3-phosphate. N-(5'-Phospho-D-1'-ribulosylformimino)-5-amino-1-(5''-phospho-D-ribosyl)-4-imidazolecarboxamide + L-Glutamine <=> D-erythro-1-(Imidazol-4-yl)glycerol 3-phosphate + 1-(5'-Phosphoribosyl)-5-amino-4-imidazolecarboxamide + L-Glutamate (R04558, EC 4.3.2.10). Catalysed by imidazole glycerol-phosphate synthase subunit HisF: hisF (HZS55_12500); imidazole glycerol-phosphate synthase subunit HisH: hisH (HZS55_02710).
(6) D-erythro-1-(Imidazol-4-yl)glycerol 3-phosphate => 3-(Imidazol-4-yl)-2-oxopropyl phosphate. D-erythro-1-(Imidazol-4-yl)glycerol 3-phosphate <=> 3-(Imidazol-4-yl)-2-oxopropyl phosphate + H2O (R03457, EC 4.2.1.19). Catalysed by imidazoleglycerol-phosphate dehydratase: hisB (HZS55_03950).
(7) 3-(Imidazol-4-yl)-2-oxopropyl phosphate <=> L-Histidinol phosphate. L-Histidinol phosphate + 2-Oxoglutarate <=> 3-(Imidazol-4-yl)-2-oxopropyl phosphate + L-Glutamate (R03243, EC 2.6.1.9). Catalysed by histidinol-phosphate aminotransferase: HZS55_15285.
(8) L-Histidinol phosphate => L-Histidinol. L-Histidinol phosphate + H2O <=> L-Histidinol + Orthophosphate (R03013, EC 3.1.3.15). Catalysed by histidinol-phosphatase (PHP family): HZS55_04465.
(9) L-Histidinol => L-Histidinal. L-Histidinol + NAD+ <=> L-Histidinal + NADH + H+ (R03012, EC 1.1.1.23). Catalysed by histidinol dehydrogenase: hisD (HZS55_15350).
(10) L-Histidinal => L-Histidine. L-Histidinal + H2O + NAD+ <=> L-Histidine + NADH + H+ (R01163, EC 1.1.1.23). Catalysed by histidinol dehydrogenase: hisD.

## Histidine degradation, histidine => N-formiminoglutamate => glutamate (module M00045, partly present)
(1) L-Histidine => Urocanate. L-Histidine <=> Urocanate + Ammonia (R01168, EC 4.3.1.3). Catalysed by histidine ammonia-lyase: hutH (HZS55_08695).
(2) Urocanate => 4-Imidazolone-5-propanoate. 4-Imidazolone-5-propanoate <=> Urocanate + H2O (R02914, EC 4.2.1.49). Catalysed by urocanate hydratase: hutU (HZS55_08680).
(3) 4-Imidazolone-5-propanoate => N-Formimino-L-glutamate. Reaction R02288. No gene is listed for this step.
(4) N-Formimino-L-glutamate => N-Formyl-L-glutamate. Reaction R02286. No gene is listed for this step.
(5) N-Formyl-L-glutamate => L-Glutamate. Reaction R00525. No gene is listed for this step.
- Alternative to steps 4-5: N-Formimino-L-glutamate => L-Glutamate. N-Formimino-L-glutamate + H2O <=> L-Glutamate + Formamide (R02285, EC 3.5.3.8). Catalysed by formiminoglutamase: hutG (HZS55_08685).

## Further reactions
- Imidazole-4-acetaldehyde => Imidazole-4-acetate. Imidazole-4-acetaldehyde + NAD+ + H2O <=> Imidazole-4-acetate + NADH + H+ (R04065, EC 1.2.1.3). Catalysed by aldehyde dehydrogenase (NAD+): HZS55_14845, HZS55_16195.

## Modules complete in this genome
- Histidine biosynthesis, PRPP => histidine (M00026)
